Pathway: beta-Alanine metabolism - Streptomyces leeuwenhoekii
KEGG pathway sle00410
Organism: Streptomyces leeuwenhoekii (Prokaryotes > Bacteria > Actinomycetota > Streptomyces)
Projected from a reference pathway through KEGG orthologs, so not all of it need apply to this organism.
Class: Metabolism > Metabolism of other amino acids

## Reactions
- Propanoyl-CoA <=> Propenoyl-CoA. Propanoyl-CoA + Oxygen <=> Propenoyl-CoA + Hydrogen peroxide (R12356, EC 1.3.3.6). Catalysed by acyl-CoA oxidase: sle_03510.
- Propenoyl-CoA <=> 3-Hydroxypropionyl-CoA. 3-Hydroxypropionyl-CoA <=> Propenoyl-CoA + H2O (R03045, EC 4.2.1.17). Catalysed by enoyl-CoA hydratase: sle_39850, sle_61240; 3-hydroxyacyl-CoA dehydrogenase / enoyl-CoA hydratase / 3-hydroxybutyryl-CoA epimerase: sle_64300, sle_10870.
- 3-Oxopropanoate => Acetyl-CoA. 3-Oxopropanoate + CoA + NAD+ <=> Acetyl-CoA + CO2 + NADH + H+ (R00705, EC 1.2.1.18, 1.2.1.27). Catalysed by malonate-semialdehyde dehydrogenase (acetylating) / methylmalonate-semialdehyde dehydrogenase: sle_45140.
- 3-Oxopropanoate => Acetyl-CoA. 3-Oxopropanoate + CoA + NADP+ <=> Acetyl-CoA + CO2 + NADPH + H+ (R00706, EC 1.2.1.18). Catalysed by malonate-semialdehyde dehydrogenase (acetylating) / methylmalonate-semialdehyde dehydrogenase: sle_45140.
- beta-Alanine <=> 3-Oxopropanoate. beta-Alanine + 2-Oxoglutarate <=> 3-Oxopropanoate + L-Glutamate (R00908, EC 2.6.1.19, 2.6.1.55). Catalysed by 4-aminobutyrate aminotransferase: sle_13620; 4-aminobutyrate aminotransferase / (S)-3-amino-2-methylpropionate transaminase / 5-aminovalerate transaminase: sle_20020; taurine---2-oxoglutarate transaminase: sle_33580.
- beta-Alanine => Pantothenate. ATP + (R)-Pantoate + beta-Alanine <=> AMP + Diphosphate + Pantothenate (R02473, EC 6.3.2.1). Catalysed by pantoate--beta-alanine ligase: sle_32070.
- L-Aspartate => beta-Alanine. L-Aspartate <=> beta-Alanine + CO2 (R00489, EC 4.1.1.11). Catalysed by aspartate 1-decarboxylase: sle_07380.
- 5,6-Dihydrouracil <=> 3-Ureidopropionate. 5,6-Dihydrouracil + H2O <=> 3-Ureidopropionate (R02269, EC 3.5.2.2). Catalysed by dihydropyrimidinase: sle_13610.
- 3-Ureidopropionate <=> beta-Alanine. 3-Ureidopropionate + H2O <=> beta-Alanine + CO2 + Ammonia (R00905, EC 3.5.1.6). Catalysed by beta-ureidopropionase: sle_13630.
- 3-Aminopropanal => beta-Alanine. 3-Aminopropanal + NAD+ + H2O <=> beta-Alanine + NADH + H+ (R00904, EC 1.2.1.3). Catalysed by aldehyde dehydrogenase (NAD+): sle_27650, sle_64720, sle_54100, sle_32380.
- 4-Aminobutyraldehyde => 4-Aminobutanoate. 4-Aminobutyraldehyde + NAD+ + H2O <=> 4-Aminobutanoate + NADH + H+ (R02549, EC 1.2.1.3). Catalysed by aldehyde dehydrogenase (NAD+): sle_27650, sle_64720, sle_54100, sle_32380.
- 1,3-Diaminopropane => 3-Aminopropanal. 1,3-Diaminopropane + Oxygen + H2O <=> 3-Aminopropanal + Ammonia + Hydrogen peroxide (R03139, EC 1.4.3.21). Catalysed by primary-amine oxidase: sle_15920.
